Acetyl-CoA biosynthesis in Marchantia polymorpha subsp. ruderalis

Class: Metabolic intermediate biosynthesis. Proteins placed by automatic annotation (unreviewed entries).

Sub-pathway: acetyl-CoA from acetate
Step 1 of 2: acetate kinase (EC 2.7.2.1). Genes: AXG93_4537s1030 (A0A176VRW3)
  acetate + ATP = acetyl phosphate + ADP [RHEA:11352]
